2-deoxy-D-ribose 1-phosphate degradation in Hemiprocne comata

Class: Carbohydrate degradation. Proteins placed by automatic annotation (unreviewed entries).

Sub-pathway: D-glyceraldehyde 3-phosphate and acetaldehyde from 2-deoxy-alpha-D-ribose 1-phosphate
Step 2 of 2: deoxyribose-phosphate aldolase (EC 4.1.2.4). Genes: Dera (HEMCOM_R03918, A0A7K9DL82)
  2-deoxy-D-ribose 5-phosphate = D-glyceraldehyde 3-phosphate + acetaldehyde [RHEA:12821]
